RNA processing > RNA modification > adenosine deamination > TAD2-TAD3 tRNA adenosine deaminase complex > component TAD2
Lactuca sativa, MapMan bin assignment (PLAZA 5.0)

Identifier: 16.5.1.2.1
Parent bin: RNA processing > RNA modification > adenosine deamination > TAD2-TAD3 tRNA adenosine deaminase complex

Genes assigned to this bin (2):
- Lsat_1_v5_gn_4_41160
- Lsat_1_v5_gn_5_90120
